Organism: Oxyruncus cristatus. Proteins placed by automatic annotation (unreviewed entries).

Sub-pathway: dUMP from dCTP (dUTP route)
Step 2 of 2: dUTP diphosphatase (EC 3.6.1.23). Genes: Dut (OXYCRI_R01603, A0A7L0ZDE5)
  dUTP + H2O = dUMP + diphosphate + H(+) [RHEA:10248]

Pathway: dUMP biosynthesis (pyrimidine metabolism) in Oxyruncus cristatus.
